Adenosylcobalamin biosynthesis in Methanofollis tationis

Class: Cofactor biosynthesis. Proteins placed by automatic annotation (unreviewed entries).

Sub-pathway: cob(II)yrinate a,c-diamide from sirohydrochlorin (anaerobic route)
Step 6 of 10: cobalt-precorrin-5B (C(1))-methyltransferase (EC 2.1.1.195). Genes: cbiD (HWN36_11510, A0A7K4HRN7)
  Co-precorrin-5B + S-adenosyl-L-methionine = Co-precorrin-6A + S-adenosyl-L-homocysteine [RHEA:26285]
Step 10 of 10: cobyrinate a,c-diamide synthase (glutamine-hydrolyzing) (EC 6.3.5.11); Ni-sirohydrochlorin a,c-diamide synthase (EC 6.3.5.12). Genes: cbiA (HWN36_11525, A0A7K4HRQ2), cfbB (HWN36_10640, A0A7K4HRR7)
  cob(II)yrinate + 2 L-glutamine + 2 ATP + 2 H2O = cob(II)yrinate a,c diamide + 2 L-glutamate + 2 ADP + 2 phosphate + 2 H(+) [RHEA:26289]
  Ni-sirohydrochlorin + 2 L-glutamine + 2 ATP + 2 H2O = Ni-sirohydrochlorin a,c-diamide + 2 L-glutamate + 2 ADP + 2 phosphate + 2 H(+) [RHEA:52896]

Sub-pathway: adenosylcobalamin from cob(II)yrinate a,c-diamide
Step 7 of 7: adenosylcobinamide-GDP ribazoletransferase (EC 2.7.8.26). Genes: cobS (HWN36_11440, A0A7K4HRT5)
  alpha-ribazole + adenosylcob(III)inamide-GDP = adenosylcob(III)alamin + GMP + H(+) [RHEA:16049]
  alpha-ribazole 5'-phosphate + adenosylcob(III)inamide-GDP = adenosylcob(III)alamin 5'-phosphate + GMP + H(+) [RHEA:23560]

Not placed at a step:
Other members. Genes: cobD (HWN36_06530, A0A7K4HNZ2), cbiN (HWN36_09420, A0A7K4HR49), cobJ (HWN36_11500, A0A7K4HRJ8), HWN36_11505 (A0A7K4HRL4), cbiM (HWN36_09425, A0A7K4HRP5), HWN36_11490 (A0A7K4HRU8), cobQ (HWN36_10130, A0A7K4HS24), HWN36_11515 (A0A7K4HS89)
